Target: Zpr1
Organism: Mus musculus (translated from human by orthology)
Identifier: Q62384
Protein name: Zinc finger protein ZPR1

Regulation collected from pathway and interaction resources:
Egfr (Epidermal growth factor receptor) acts on Zpr1 [HPRD, PhosphoPoint; PMID 10938113, 8650580]
E2f4 (Transcription factor E2F4) regulates transcription of Zpr1 [HTRIdb; PMID 17531812]
Binding partners, no direction known: Cdk5rap2 [HPRD, SPIKE; PMID 16169070]; Eef1a1 [BioGRID, Cui2007, HINT, HPRD, NetPath, SPIKE, Wang; PMID 9852145, 33961781, 16189514, 8650580]; Gab2 [Cui2007, Wang]; Traf1 [Cui2007, Wang]; Traf2 [Cui2007, Wang]